One subsystem of KBase model GCF_001439585.2, a genome-scale metabolic model of Aneurinibacillus sp. XH2: 5 reactions and 8 genes.
The model file names no subsystems; reactions are grouped by the subsystem or pathway that their identifiers have in BiGG, VMH, KEGG or MetaCyc, so a group may be only a fragment of its pathway.

1. Biotin synthase, EC 2.8.1.6
   S-Adenosyl-L-methionine + S + Dethiobiotin => L-Methionine + H+ + BIOT + 5'-Deoxyadenosine  (cytosol)
   Genes: ACH33_RS03820

2. 2C-methyl-D-erythritol 2,4 cyclodiphosphate dehydratase
   NADH + H+ + 2-C-methyl-D-erythritol2-4-cyclodiphosphate => H2O + NAD + 1-Hydroxy-2-methyl-2-butenyl 4-diphosphate  (cytosol)
   Genes: ACH33_RS09365

3. S-adenosylmethione:2-demethylmenaquinone methyltransferase
   S-Adenosyl-L-methionine + 2-Demethylmenaquinone 8 => S-Adenosyl-homocysteine + H+ + Menaquinone 8  (cytosol)
   Genes: ACH33_RS14240

4. Cobalt-precorrin-2 C(20)-methyltransferase, EC 2.1.1.151
   S-Adenosyl-L-methionine + 2 H+ + Cobalt-precorrin 2 <=> S-Adenosyl-homocysteine + Cobalt-precorrin 3  (cytosol)
   Genes: ACH33_RS00165

5. thiazole phosphate synthesis
   ATP + L-Tyrosine + L-Cysteine + 1-deoxy-D-xylulose5-phosphate => H2O + CO2 + PPi + AMP + L-Alanine + 2 H+ + 4-Methyl-5--2-phosphoethyl-thiazole + 4-Hydroxy-benzylalcohol  (cytosol)
   Genes: ACH33_RS14280 and ACH33_RS00445 and ACH33_RS04435 and ACH33_RS13640

Genes: ACH33_RS03820, ACH33_RS09365, ACH33_RS14240, ACH33_RS14280, ACH33_RS00445, ACH33_RS04435, ACH33_RS13640, ACH33_RS00165

Subsystem: Cofactor and Prosthetic Group Biosynthesis